Lipid IV(A) biosynthesis in Xanthomonas albilineans GPE PC73

Class: Glycolipid biosynthesis. Proteins placed by automatic annotation (unreviewed entries).

Sub-pathway: lipid IV(A) from (3R)-3-hydroxytetradecanoyl-[acyl-carrier-protein] and UDP-N-acetyl-alpha-D-glucosamine
Step 1 of 6: acyl-[acyl-carrier-protein]--UDP-N-acetylglucosamine O-acyltransferase (EC 2.3.1.129). Genes: lpxA (XALc_2037, D2UEF9)
  a (3R)-hydroxyacyl-[ACP] + UDP-N-acetyl-alpha-D-glucosamine = a UDP-3-O-[(3R)-3-hydroxyacyl]-N-acetyl-alpha-D-glucosamine + holo-[ACP] [RHEA:67812]
Step 2 of 6: UDP-3-O-acyl-N-acetylglucosamine deacetylase (EC 3.5.1.108). Genes: lpxC (XALc_2808, D2UFX4)
  a UDP-3-O-[(3R)-3-hydroxyacyl]-N-acetyl-alpha-D-glucosamine + H2O = a UDP-3-O-[(3R)-3-hydroxyacyl]-alpha-D-glucosamine + acetate [RHEA:67816]
Step 4 of 6: UDP-2,3-diacylglucosamine diphosphatase (EC 3.6.1.54). Genes: lpxH (XALc_0569, D2UBK4)
  UDP-2-N,3-O-bis[(3R)-3-hydroxytetradecanoyl]-alpha-D-glucosamine + H2O = 2-N,3-O-bis[(3R)-3-hydroxytetradecanoyl]-alpha-D-glucosaminyl 1-phosphate + UMP + 2 H(+) [RHEA:25213]
Step 6 of 6: tetraacyldisaccharide 4'-kinase (EC 2.7.1.130). Genes: lpxK (XALc_1814, D2UE83)
  a lipid A disaccharide + ATP = a lipid IVA + ADP + H(+) [RHEA:67840]
